FAD biosynthesis in Fluviibacter phosphoraccumulans

Class: Cofactor biosynthesis. Proteins placed by automatic annotation (unreviewed entries).

Sub-pathway: FAD from FMN
Step 1 of 1: FAD synthase (EC 2.7.7.2); riboflavin kinase (EC 2.7.1.26). Genes: ribF (ICHIAU1_21010, A0A7R6TQV1)
  FMN + ATP + H(+) = FAD + diphosphate [RHEA:17237]
  riboflavin + ATP = FMN + ADP + H(+) [RHEA:14357]
